Fatty acid biosynthesis in Halobacillus aidingensis

Class: Lipid metabolism. Proteins placed by automatic annotation (unreviewed entries).

Member: beta-ketoacyl-[acyl-carrier-protein] synthase III (EC 2.3.1.180); branched-chain beta-ketoacyl-[acyl-carrier-protein] synthase (EC 2.3.1.300). Genes: fabH (SAMN05421677_1187, A0A1H0SEW3)
  malonyl-[ACP] + acetyl-CoA + H(+) = 3-oxobutanoyl-[ACP] + CO2 + CoA [RHEA:12080]
  2-methylpropanoyl-CoA + malonyl-[ACP] + H(+) = 4-methyl-3-oxopentanoyl-[ACP] + CO2 + CoA [RHEA:42268]
  butanoyl-CoA + malonyl-[ACP] + H(+) = 3-oxohexanoyl-[ACP] + CO2 + CoA [RHEA:42248]
  hexanoyl-CoA + malonyl-[ACP] + H(+) = 3-oxooctanoyl-[ACP] + CO2 + CoA [RHEA:42256]
  3-methylbutanoyl-CoA + malonyl-[ACP] + H(+) = 5-methyl-3-oxohexanoyl-[ACP] + CO2 + CoA [RHEA:42272]
  propanoyl-CoA + malonyl-[ACP] + H(+) = 3-oxopentanoyl-[ACP] + CO2 + CoA [RHEA:42244]
  (2S)-2-methylbutanoyl-CoA + malonyl-[ACP] + H(+) = (4S)-4-methyl-3-oxohexanoyl-[ACP] + CO2 + CoA [RHEA:42276]
  pentanoyl-CoA + malonyl-[ACP] + H(+) = 3-oxoheptanoyl-[ACP] + CO2 + CoA [RHEA:42252]
  heptanoyl-CoA + malonyl-[ACP] + H(+) = 3-oxononanoyl-[ACP] + CO2 + CoA [RHEA:42260]
Member: 3-oxoacyl-[acyl-carrier-protein] reductase (EC 1.1.1.100). Genes: SAMN05421677_108186 (A0A1H0MZP2)
  a (3R)-hydroxyacyl-[ACP] + NADP(+) = a 3-oxoacyl-[ACP] + NADPH + H(+) [RHEA:17397]
Member: beta-ketoacyl-[acyl-carrier-protein] synthase I (EC 2.3.1.41); beta-ketoacyl-[acyl-carrier-protein] synthase II (EC 2.3.1.179). Genes: SAMN05421677_1188 (A0A1H0SF03)
  a fatty acyl-[ACP] + malonyl-[ACP] + H(+) = a 3-oxoacyl-[ACP] + holo-[ACP] + CO2 [RHEA:22836]
  (9Z)-hexadecenoyl-[ACP] + malonyl-[ACP] + H(+) = 3-oxo-(11Z)-octadecenoyl-[ACP] + holo-[ACP] + CO2 [RHEA:55040]
Other members. Genes: SAMN05421677_105106 (A0A1H0JRU0), acpP (SAMN05421677_108185, A0A1H0MZ93)
